IMP biosynthesis via de novo pathway in Thermoanaerobacter pseudethanolicus ATCC 33223

Class: Purine metabolism. Proteins placed by automatic annotation (unreviewed entries).

Sub-pathway: N(1)-(5-phospho-D-ribosyl)glycinamide from 5-phospho-alpha-D-ribose 1-diphosphate
Step 1 of 2: amidophosphoribosyltransferase (EC 2.4.2.14). Genes: purF (Teth39_1712, B0KBQ4)
  5-phospho-beta-D-ribosylamine + L-glutamate + diphosphate = 5-phospho-alpha-D-ribose 1-diphosphate + L-glutamine + H2O [RHEA:14905]
Step 2 of 2: phosphoribosylamine--glycine ligase (EC 6.3.4.13). Genes: purD (Teth39_1708, B0KBQ0)
  5-phospho-beta-D-ribosylamine + glycine + ATP = N(1)-(5-phospho-beta-D-ribosyl)glycinamide + ADP + phosphate + H(+) [RHEA:17453]

Sub-pathway: N(2)-formyl-N(1)-(5-phospho-D-ribosyl)glycinamide from N(1)-(5-phospho-D-ribosyl)glycinamide (10-formyl THF route)
Step 1 of 1: phosphoribosylglycinamide formyltransferase 1 (EC 2.1.2.2). Genes: purN (Teth39_1710, B0KBQ2)
  N(1)-(5-phospho-beta-D-ribosyl)glycinamide + (6R)-10-formyltetrahydrofolate = N(2)-formyl-N(1)-(5-phospho-beta-D-ribosyl)glycinamide + (6S)-5,6,7,8-tetrahydrofolate + H(+) [RHEA:15053]

Sub-pathway: 5-amino-1-(5-phospho-D-ribosyl)imidazole from N(2)-formyl-N(1)-(5-phospho-D-ribosyl)glycinamide
Step 1 of 2: phosphoribosylformylglycinamidine synthase (EC 6.3.5.3). Genes: purS (Teth39_1715, B0KBQ7)
  N(2)-formyl-N(1)-(5-phospho-beta-D-ribosyl)glycinamide + L-glutamine + ATP + H2O = 2-formamido-N(1)-(5-O-phospho-beta-D-ribosyl)acetamidine + L-glutamate + ADP + phosphate + H(+) [RHEA:17129]
Step 1 of 2: phosphoribosylformylglycinamidine synthase (EC 6.3.5.3); glutaminase (EC 3.5.1.2). Genes: purQ (Teth39_1714, B0KBQ6)
  N(2)-formyl-N(1)-(5-phospho-beta-D-ribosyl)glycinamide + L-glutamine + ATP + H2O = 2-formamido-N(1)-(5-O-phospho-beta-D-ribosyl)acetamidine + L-glutamate + ADP + phosphate + H(+) [RHEA:17129]
  L-glutamine + H2O = L-glutamate + NH4(+) [RHEA:15889]

Sub-pathway: 5-amino-1-(5-phospho-D-ribosyl)imidazole-4-carboxylate from 5-amino-1-(5-phospho-D-ribosyl)imidazole (N5-CAIR route)
Step 1 of 2: 5-(carboxyamino)imidazole ribonucleotide synthase (EC 6.3.4.18). Genes: purK (Teth39_1803, B0KC86)
  5-amino-1-(5-phospho-beta-D-ribosyl)imidazole + hydrogencarbonate + ATP = 5-carboxyamino-1-(5-phospho-D-ribosyl)imidazole + ADP + phosphate + 2 H(+) [RHEA:19317]
Step 2 of 2: 5-(carboxyamino)imidazole ribonucleotide mutase (EC 5.4.99.18). Genes: purE (Teth39_1717, B0KBQ9), purE (Teth39_1802, B0KC85)
  5-carboxyamino-1-(5-phospho-D-ribosyl)imidazole + H(+) = 5-amino-1-(5-phospho-D-ribosyl)imidazole-4-carboxylate [RHEA:13193]

Sub-pathway: 5-amino-1-(5-phospho-D-ribosyl)imidazole-4-carboxamide from 5-amino-1-(5-phospho-D-ribosyl)imidazole-4-carboxylate
Step 2 of 2: adenylosuccinate lyase (EC 4.3.2.2). Genes: Teth39_1183 (B0K9M4)
  N(6)-(1,2-dicarboxyethyl)-AMP = fumarate + AMP [RHEA:16853]
  (2S)-2-[5-amino-1-(5-phospho-beta-D-ribosyl)imidazole-4-carboxamido]succinate = 5-amino-1-(5-phospho-beta-D-ribosyl)imidazole-4-carboxamide + fumarate [RHEA:23920]
